Organism: Sphingomonas xinjiangensis. Proteins placed by automatic annotation (unreviewed entries).

Other members. Genes: efp (FHT02_000258, A0A840YNI4)

Pathway: polypeptide chain elongation (protein biosynthesis) in Sphingomonas xinjiangensis.
